# Two-component system - Atlantibacter hermannii
KEGG pathway ahn02020
Organism: Atlantibacter hermannii (Prokaryotes > Bacteria > Enterobacteria > Atlantibacter)
Derived from the reference map by orthology, which does not show that the pathway is active here.
Class: Environmental Information Processing > Signal transduction

Two-component signal transduction systems enable bacteria to sense, respond, and adapt to changes in their environment or in their intracellular state. Each two-component system consists of a sensor protein-histidine kinase (HK) and a response regulator (RR). In the prototypical two-component pathway, the sensor HK phosphorylates its own conserved His residue in response to a signal(s) in the environment. Subsequently, the phosphoryl group of HK is transferred onto a specific Asp residue on the RR. The activated RR can then effect changes in cellular physiology, often by regulating gene expression. Two-component pathways thus often enable cells to sense and respond to stimuli by inducing changes in transcription.

Interactions and regulation (reference wiring, genes placed by orthology)
Orthophosphate is linked to phoR (relation type not given).
phoR activates phoB by phosphorylation.
Nitrate/Nitrite is linked to narX_2 and narX_1 (relation type not given).
narX_2 activates narL by phosphorylation.
narL represses expression of frdA, frdB, frdC and frdD.
narL induces expression of narZ/narG_1, narY/narH_2, narW/narJ, narI2/narI, fdnG_2/fdnG_3, fdnH_2/fdnH_3 and fdnI_1/fdnI_2.
narX_1 activates narP and narL by phosphorylation.
narP induces expression of fdnG_2/fdnG_3, fdnH_2/fdnH_3 and fdnI_1/fdnI_2.
Magnesium cation is linked to phoQ_3 (relation type not given).
Polymyxin B is linked to phoQ_3 (relation type not given).
Potassium cation is linked to envZ (relation type not given).
envZ activates ompR_1 by phosphorylation.
ompR_1 induces expression of ompC_1 and ompF.
D-Glucose 6-phosphate is linked to uhpC_1 (relation type not given).
uhpC_1 activates nreB.
rstB activates rstA_1/rstA_2 by phosphorylation.
creC activates creB by phosphorylation.
cpxR induces expression of htrA and mzrA.
mzrA activates envZ.
D-Glucose is linked to the complex of rcsC_2 + rcsF (relation type not given).
The complex of rcsC_2 + rcsF activates rcsD by phosphorylation.
rcsD activates the complex of rcsA_1 + rcsB by phosphorylation.
sdiA activates uvrY.
csrA induces expression of barA.
barA activates uvrY by phosphorylation.
Fe3+ is linked to basS (relation type not given).
basS activates basR_1 by phosphorylation.
basR_1 induces expression of yfbE.
Copper is linked to cusS_1/cusS_2 (relation type not given).
cusS_1/cusS_2 activates cusR/copR by phosphorylation.
cusR/copR induces expression of silC, cusF_1/cusF_2/NCTC12129_00239 [cusF], cusB/silB and cusA_2/cusA_1.
baeS activates baeR by phosphorylation.
baeR induces expression of mdtD and acrD.
baeR represses expression of bepD, mdtB_1 and mdtC_2.
Potassium cation activates kdpD.
kdpD activates kdpE by phosphorylation.
kdpE induces expression of kdpA, kdpB and kdpC.
glnD activates glnB.
glnB activates glnL.
glnL activates glnG by phosphorylation.
glnG induces expression of glnA.
Acetoacetate is linked to atoS_1 (relation type not given).
atoS_1 activates atoC by phosphorylation.
atoC induces expression of atoE and yqeF/atoB_2.
Nitrogen is linked to glnL (relation type not given).
glrK activates the complex of yfhA + rpoN_2 by phosphorylation.
The complex of cheA_1 + air_1 group (air_1, air_2, tsr_4, tsr_2, tsr_10, tar_2, tsr_5, tap, tar_3, tsr_3, trg_2, trg_1, tar_1, tsr_6, tsr_7) + cheW activates cheY and cheB by phosphorylation.
cheB inhibits air_1 group by demethylation.
cheR activates air_1 group by methylation.
Citrate is linked to citA (relation type not given).
citA activates dpiA by phosphorylation.
dpiA induces expression of citC, citD, citE, citF, citX, citG and citT_1.
Tetrathionate is linked to fixL_1 (relation type not given).
flgM inhibits fliA.

Genes
phoR (NCTC12129_01182): phosphate regulon sensor protein [K07636; EC 2.7.13.3]
phoB (NCTC12129_01181): phosphate regulon two-component system, response regulator [K07657]
pstS (NCTC12129_05013): phosphate ABC transporter substrate-binding protein [K02040]
phoQ_3 (NCTC12129_02163): sensor protein PhoQ [K07637; EC 2.7.13.3]
ail (NCTC12129_03468): putative PagC-like membrane protein [K07804]
envZ (NCTC12129_00379): osmolarity sensor protein EnvZ [K07638; EC 2.7.13.3]
ompR_1 (NCTC12129_00378): transcriptional regulatory protein OmpR [K07659]
ompC_1 (NCTC12129_01601): outer membrane porin protein C [K09475]
ompF (NCTC12129_01867): outer membrane protein F [K09476]
cpxR (NCTC12129_04858): transcriptional regulatory protein CpxR [K07662]
mzrA (NCTC12129_00653): EnvZ/OmpR regulon moderator [K25864]
rstB (NCTC12129_02422): sensor protein RstB [K07639; EC 2.7.13.3]
rstA_1 (NCTC12129_02423): DNA-binding response regulator in two-component regulatory system with RstB [K07661]
rstA_2 (NCTC12129_02424): DNA-binding response regulator in two-component regulatory system with RstB [K07661]
htrA (NCTC12129_00957): protease Do precursor [K04771; EC 3.4.21.107]
creC (NCTC12129_04282): two-component system sensor kinase [K07641; EC 2.7.13.3]
creB (NCTC12129_04283): DNA-binding response regulator CreB [K07663]
baeS (NCTC12129_01734): two-component sensor kinase [K07642; EC 2.7.13.3]
baeR (NCTC12129_01733): two-component response regulator [K07664]
bepD (NCTC12129_01741): putative membrane protein inolved in drug resistance [K07799]
mdtB_1 (NCTC12129_01738): multidrug resistance protein [K07788]
mdtC_2 (NCTC12129_01737): multidrug resistance protein [K07789]
mdtD (NCTC12129_01735): putative permease of the major facilitator superfamily [K18326]
acrD (NCTC12129_01356): putative multidrug efflux pump [K18324]
basS (NCTC12129_02649): sensor protein BasS/PmrB [K07643; EC 2.7.13.3]
basR_1 (NCTC12129_02647): DNA-binding transcriptional regulator BasR [K07771]
yfbE (NCTC12129_01385): UDP-4-amino-4-deoxy-L-arabinose--oxoglutarate aminotransferase [K07806; EC 2.6.1.87]
cusS_1 (NCTC12129_00236): sensor kinase CusS [K07644; EC 2.7.13.3]
cusS_2 (NCTC12129_00257): sensor protein pcoS [K07644; EC 2.7.13.3]
cusR (NCTC12129_00237): DNA-binding transcriptional activator CusR [K07665]
copR (NCTC12129_00254): Transcriptional regulatory protein pcoR [K07665]
silC (NCTC12129_00238): copper/silver efflux system outer membrane protein CusC [K07796]
cusF_1 (NCTC12129_03577): putative efflux transporter [K07810]
cusF_2 (NCTC12129_03580): cation efflux system protein [K07810]
NCTC12129_00239: copper-binding protein [K07810]
cusB (NCTC12129_03578): putative efflux transporter [K07798]
silB (NCTC12129_00240): copper/silver efflux system membrane fusion protein CusB [K07798]
cusA_2 (NCTC12129_03575): cation efflux system protein CusA [K07787]
cusA_1 (NCTC12129_00241): copper/silver efflux system, membrane component [K07787]
flhD (NCTC12129_01929): transcriptional activator FlhD [K02403]
flhC (NCTC12129_01930): flagellar transcriptional activator [K02402]
fliC_3 (NCTC12129_03238): flagellin [K02406]
fliC_1 (NCTC12129_02409): putative flagellin [K02406]
fliA (NCTC12129_03236): RNA polymerase sigma factor for flagellar operon [K02405]
motA (NCTC12129_01931): chemotaxis protein MotA (motility protein A) [K02556]
kdpD (NCTC12129_03510): two-component sensor kinase [K07646; EC 2.7.13.3]
kdpE (NCTC12129_03511): two-component response regulator [K07667]
kdpA (NCTC12129_03507): potassium-transporting ATPase subunit A [K01546]
kdpB (NCTC12129_03508): potassium-transporting ATPase B chain [K01547; EC 7.2.2.6]
kdpC (NCTC12129_03509): potassium-transporting ATPase subunit C [K01548]
arcA (NCTC12129_04279): aerobic respiration control protein ArcA [K07773]
dnaA (NCTC12129_00001): chromosomal replication initiation protein [K02313]
fepA (NCTC12129_03612): Outer membrane receptor for ferrienterochelin and colicins [K19611]
citA (NCTC12129_03717): sensor kinase dpiB [K07700; EC 2.7.13.3]
dpiA (NCTC12129_03718): two-component response regulator [K07702]
citC (NCTC12129_03716): citrate lyase synthetase [K01910; EC 6.2.1.22]
citD (NCTC12129_03715): citrate lyase acyl carrier protein (citrate lyase gamma chain) [K01646]
citE (NCTC12129_03714): citrate lyase subunit beta [K01644; EC 4.1.3.34]
citF (NCTC12129_03713): citrate lyase subunit alpha [K01643; EC 2.8.3.10]
citX (NCTC12129_03712): apo-citrate lyase phosphoribosyl-dephospho-CoA transferase [K05964; EC 2.7.7.61]
citG (NCTC12129_03711): 2-(5''-triphosphoribosyl)-3'-dephosphocoenzyme-A synthase [K05966; EC 2.4.2.52]
citT_1 (NCTC12129_03709): citrate carrier [K09477]
dcuB (NCTC12129_01918): anaerobic C4-dicarboxylate transporter DcuB [K07792]
narX_2 (NCTC12129_02986): nitrate/nitrite two-component sensor kinase [K07673; EC 2.7.13.3]
narL (NCTC12129_02989): transcriptional regulator NarL [K07684]
narX_1 (NCTC12129_01358): nitrate/nitrite sensor protein NarQ [K07674; EC 2.7.13.3]
narP (NCTC12129_01357): transcriptional regulator NarP [K07685]
narZ (NCTC12129_02451): respiratory nitrate reductase 2 alpha chain [K00370; EC 1.7.5.1, 1.7.99.-]
narG_1 (NCTC12129_02982): respiratory nitrate reductase 1 subunit alpha [K00370; EC 1.7.5.1, 1.7.99.-]
narY (NCTC12129_02450): respiratory nitrate reductase 2 subunit beta [K00371; EC 1.7.5.1, 1.7.99.-]
narH_2 (NCTC12129_02981): respiratory nitrate reductase 1 subunit beta [K00371; EC 1.7.5.1, 1.7.99.-]
narI2 (NCTC12129_02448): respiratory nitrate reductase 1 [K00374; EC 1.7.5.1, 1.7.99.-]
narI (NCTC12129_02978): respiratory nitrate reductase 1 subunit gamma [K00374; EC 1.7.5.1, 1.7.99.-]
narW (NCTC12129_02449): respiratory nitrate reductase 2 subunit delta [K00373]
narJ (NCTC12129_02979): respiratory nitrate reductase 1 subunit delta [K00373]
fdnG_2 (NCTC12129_00262): formate dehydrogenase, nitrate-inducible, major subunit [K08348; EC 1.17.5.3]
fdnG_3 (NCTC12129_03677): formate dehydrogenase, nitrate-inducible, major subunit [K08348; EC 1.17.5.3]
fdnH_2 (NCTC12129_00260): formate dehydrogenase [K08349]
fdnH_3 (NCTC12129_03680): formate dehydrogenase, nitrate-inducible, iron-sulfur subunit [K08349]
fdnI_1 (NCTC12129_00259): formate dehydrogenase [K08350]
fdnI_2 (NCTC12129_03681): formate dehydrogenase [K08350]
frdA (NCTC12129_04471): fumarate reductase flavoprotein subunit [K00244; EC 1.3.5.1]
frdB (NCTC12129_04472): fumarate reductase iron-sulfur subunit [K00245; EC 1.3.5.1]
frdC (NCTC12129_04473): fumarate reductase subunit C [K00246]
frdD (NCTC12129_04474): fumarate reductase subunit D [K00247]
uhpC_1 (NCTC12129_00723): putative regulatory protein [K07783]
nreB (NCTC12129_00722): putative sensor histidine protein kinase (uhpB-like) [K07675; EC 2.7.13.3]
uhpA (NCTC12129_00720): putative response regulator [K20264]
rcsF (NCTC12129_00997): RcsF--phosphorelay glucose and zinc sensor [K06080]
rcsC_2 (NCTC12129_01595): two-component system sensor kinase [K07677; EC 2.7.13.3]
rcsD (NCTC12129_01604): phosphotransfer intermediate protein in two-component regulatory system with RcsBC [K07676; EC 2.7.13.3]
rcsA_1 (NCTC12129_03265): colanic acid capsullar biosynthesis activation protein A [K07781]
rcsB (NCTC12129_01605): transcriptional regulator RcsB [K07687]
barA (NCTC12129_03974): two-component sensor kinase/response regulator [K07678; EC 2.7.13.3]
uvrY (NCTC12129_03228): response regulator UvrY [K07689]
sdiA (NCTC12129_03230): DNA-binding transcriptional activator SdiA [K07782]
csrA (NCTC12129_03933): carbon storage regulator [K03563]
fimD_3 (NCTC12129_01949): fimbrial usher family protein [K07347]
fimD_4 (NCTC12129_03417): fimbrial usher family protein [K07347]
ycbS_2 (NCTC12129_04934): outer membrane export usher protein [K07347]
fimD_1 (NCTC12129_01566): PapC-like porin protein involved in fimbrial biogenesis [K07347]
glnD (NCTC12129_00961): [protein-PII] uridylyltransferase [K00990; EC 2.7.7.59]
glnB (NCTC12129_03785): nitrogen regulatory protein P-II 1 [K04751]
glnL (NCTC12129_04961): nitrogen regulation protein NR(II) (two-component system sensor kinase) [K07708; EC 2.7.13.3]
glnG (NCTC12129_04962): nitrogen regulation protein NR(I) [K07712]
glnA (NCTC12129_04960): glutamine synthetase [K01915; EC 6.3.1.2]
atoS_1 (NCTC12129_01592): sensory histidine kinase AtoS [K07710; EC 2.7.13.3]
atoC (NCTC12129_01591): acetoacetate metabolism regulator (two-component system response regulator) [K07714]
atoE (NCTC12129_01589): short-chain fatty acid transporter [K02106]
yqeF (NCTC12129_04039): putative acyltransferase [K00626; EC 2.3.1.9]
atoB_2 (NCTC12129_01588): acetyl-CoA acetyltransferase [K00626; EC 2.3.1.9]
dctA (NCTC12129_00191): C4-dicarboxylate transport protein [K11103]
rpoN_2 (NCTC12129_04375): RNA polymerase sigma-54 factor [K03092]
glrK (NCTC12129_03788): sensor-like histidine kinase YfhK [K07711; EC 2.7.13.3]
yfhA (NCTC12129_03786): two component system DNA-binding response regulator [K07715]
hybO (NCTC12129_00033): hydrogenase 2 [K06282; EC 1.12.99.6]
hybC (NCTC12129_00030): hydrogenase 2 [K06281; EC 1.12.99.6]
cheR (NCTC12129_01942): chemotaxis protein methyltransferase [K00575; EC 2.1.1.80]
tar_3 (NCTC12129_04435): methyl-accepting chemotaxis protein II [K03406]
tsr_3 (NCTC12129_02578): methyl-accepting chemotaxis protein I [K03406]
trg_2 (NCTC12129_02708): methyl-accepting chemotaxis protein III (ribose an galactose chemoreceptor protein) [K03406]
trg_1 (NCTC12129_00340): methyl-accepting chemotaxis protein III (ribose an galactose chemoreceptor protein) [K03406]
tar_1 (NCTC12129_01142): methyl-accepting chemotaxis protein II [K03406]
tsr_6 (NCTC12129_02794): methyl-accepting chemotaxis protein I, serine sensor receptor [K03406]
tsr_7 (NCTC12129_02856): methyl-accepting chemotaxis protein I, serine sensor receptor [K03406]
tsr_4 (NCTC12129_02626): methyl-accepting chemotaxis protein I [K05874]
tsr_2 (NCTC12129_00633): methyl-accepting chemotaxis protein I [K05874]
tsr_10 (NCTC12129_04392): methyl-accepting chemotaxis protein I, serine sensor receptor [K05874]
tar_2 (NCTC12129_01940): methyl-accepting chemotaxis protein II [K05875]
tsr_5 (NCTC12129_02768): methyl-accepting chemotaxis protein I [K05875]
tap (NCTC12129_01941): methyl-accepting chemotaxis protein IV [K05877]
air_1 (NCTC12129_00717): aerotaxis receptor protein [K03776]
air_2 (NCTC12129_03807): aerotaxis receptor protein [K03776]
cheW (NCTC12129_01936): chemotaxis protein [K03408]
cheA_1 (NCTC12129_01933): chemotaxis protein CheA [K03407; EC 2.7.13.3]
cheY (NCTC12129_01944): Chemotaxis protein cheY [K03413]
cheB (NCTC12129_01943): Chemotaxis response regulator protein-glutamate methylesterase [K03412; EC 3.1.1.61, 3.5.1.44]
fixL_1 (NCTC12129_02561): putative sensor protein [K13040; EC 2.7.13.3]
ddhB (NCTC12129_02560): putative molybdopterin oxidoreductase family protein [K08358]
NCTC12129_02559: polysulfide reductase-like protein [K08359]
gltL (NCTC12129_03547): glutamate/aspartate transport ATP-binding protein [K10004; EC 7.4.2.1]
gltK (NCTC12129_03546): glutamate/aspartate ABC transporter, permease protein [K10002]
gltJ_2 (NCTC12129_03545): glutamate/aspartate transport system permease [K10003]
crp (NCTC12129_00418): cyclic AMP receptor protein [K10914]
paaF (NCTC12129_02890): enoyl-CoA hydratase-isomerase [K13816]
glsA2 (NCTC12129_02624): glutaminase 2 [K01425; EC 3.5.1.2]
btr (NCTC12129_00747): AraC family transcriptional regulator [K07720]
appC (NCTC12129_02721): cytochrome bd-II oxidase subunit I [K00425; EC 7.1.1.7]
cydA_2 (NCTC12129_03485): cytochrome d ubiquinol oxidase subunit 1 [K00425; EC 7.1.1.7]
cydA_1 (NCTC12129_02553): cytochrome d ubiquinol oxidase subunit 1 [K00425; EC 7.1.1.7]
appB_2 (NCTC12129_02722): cytochrome bd-II oxidase subunit II [K00426; EC 7.1.1.7]
cydB (NCTC12129_03484): cytochrome d ubiquinol oxidase subunit 2 [K00426; EC 7.1.1.7]
appB_1 (NCTC12129_02554): cytochrome bd-II oxidase subunit 2 [K00426; EC 7.1.1.7]
ybgT (NCTC12129_03483): cyd operon protein YbgT [K00424; EC 7.1.1.7]
tolC_1 (NCTC12129_00819): outer membrane channel protein [K12340]
wza_1 (NCTC12129_03377): putative polysaccharide export protein [K01991]
wzc_3 (NCTC12129_03376): tyrosine kinase [K16692; EC 2.7.10.3]
rffE (NCTC12129_04768): UDP-N-acetylglucosamine 2-epimerase [K01791; EC 5.1.3.14]
rffD (NCTC12129_04767): UDP-N-acetyl-D-mannosamine dehydrogenase [K02472; EC 1.1.1.336]
ybhC_3 (NCTC12129_03447): Acyl-CoA thioester hydrolase ybgC precursor [K01051; EC 3.1.1.11]
flgM (NCTC12129_03151): anti-sigma-28 factor FlgM [K02398]
